N-acetylmuramate degradation in Flavobacterium lacus

Class: Amino-sugar metabolism. Proteins placed by automatic annotation (unreviewed entries).

Member: N-acetylmuramic acid 6-phosphate etherase (EC 4.2.1.126). Genes: murQ (B0I10_105105, A0A328WVI3)
  N-acetyl-D-muramate 6-phosphate + H2O = N-acetyl-D-glucosamine 6-phosphate + (R)-lactate [RHEA:26410]
